Organism: Daphnia galeata. Proteins placed by automatic annotation (unreviewed entries).

Sub-pathway: L-alanine and anthranilate from L-kynurenine
Step 1 of 1: kynureninase (EC 3.7.1.3). Genes: DGAL_LOCUS6847 (A0A8J2RPS3)
  3-hydroxy-L-kynurenine + H2O = 3-hydroxyanthranilate + L-alanine + H(+) [RHEA:25143]
  L-kynurenine + H2O = anthranilate + L-alanine + H(+) [RHEA:16813]

Sub-pathway: kynurenate from L-kynurenine
Step 1 of 2: cysteine-S-conjugate beta-lyase (EC 4.4.1.13). Genes: DGAL_LOCUS11543 (A0A8J2WI89)
  an S-substituted L-cysteine + H2O = a thiol + pyruvate + NH4(+) [RHEA:18121]

Pathway: L-kynurenine degradation (amino-acid degradation) in Daphnia galeata.
